Organism: Dyadobacter koreensis. Proteins placed by automatic annotation (unreviewed entries).

Sub-pathway: L-glutamate 5-semialdehyde from L-glutamate
Step 2 of 2: glutamate-5-semialdehyde dehydrogenase (EC 1.2.1.41). Genes: proA (SAMN04487995_5686, A0A1H7AQD1)
  L-glutamate 5-semialdehyde + phosphate + NADP(+) = L-glutamyl 5-phosphate + NADPH + H(+) [RHEA:19541]

Sub-pathway: L-proline from L-glutamate 5-semialdehyde
Step 1 of 1: pyrroline-5-carboxylate reductase (EC 1.5.1.2). Genes: proC (SAMN04487995_5203, A0A1H6ZXN7)
  L-proline + NADP(+) = (S)-1-pyrroline-5-carboxylate + NADPH + 2 H(+) [RHEA:14109]
  L-proline + NAD(+) = (S)-1-pyrroline-5-carboxylate + NADH + 2 H(+) [RHEA:14105]

Not placed at a step:
Other members. Genes: SAMN04487995_3591 (A0A1H6WJ23)

Pathway: L-proline biosynthesis (amino-acid biosynthesis) in Dyadobacter koreensis.
